Beta-alanine biosynthesis in Edolisoma coerulescens

Class: Amino-acid biosynthesis. Proteins placed by automatic annotation (unreviewed entries).

Member: dihydropyrimidine dehydrogenase (NADP(+)) (EC 1.3.1.2). Genes: Dpyd (EDOCOE_R03218, A0A7K9NWU5)
  5,6-dihydrothymine + NADP(+) = thymine + NADPH + H(+) [RHEA:58284]
  5,6-dihydrouracil + NADP(+) = uracil + NADPH + H(+) [RHEA:18093]
